Betaine biosynthesis via choline pathway in Halomonas stenophila

Class: Amine and polyamine biosynthesis. Proteins placed by automatic annotation (unreviewed entries).

Sub-pathway: betaine aldehyde from choline (cytochrome c reductase route)
Step 1 of 1: choline dehydrogenase (EC 1.1.99.1). Genes: FHR97_001063 (A0A7W5HKL1)
  choline + A = betaine aldehyde + AH2 [RHEA:17433]

Sub-pathway: betaine from betaine aldehyde
Step 1 of 1: betaine-aldehyde dehydrogenase (EC 1.2.1.8); choline dehydrogenase (EC 1.1.99.1). Genes: betA (FHR97_003481, A0A7W5EWA9)
  betaine aldehyde + NAD(+) + H2O = glycine betaine + NADH + 2 H(+) [RHEA:15305]
  choline + A = betaine aldehyde + AH2 [RHEA:17433]
Step 1 of 1: betaine-aldehyde dehydrogenase (EC 1.2.1.8). Genes: betB (FHR97_003480, A0A7W5EW71)
  betaine aldehyde + NAD(+) + H2O = glycine betaine + NADH + 2 H(+) [RHEA:15305]
  betaine aldehyde + NADP(+) + H2O = glycine betaine + NADPH + 2 H(+) [RHEA:30067]

Not placed at a step:
Other members. Genes: betI (FHR97_003479, A0A7W5EXP0)
